A KEGG organism pathway
Organism: Aminipila luticellarii (Prokaryotes > Bacteria > Clostridia > Aminipila)
Genes are placed on KEGG's reference pathway by orthology. The organism may not use every step.

## Reaction sequence 1
(1) Carbamoyl phosphate + L-Ornithine => L-Citrulline. Carbamoyl phosphate + L-Ornithine <=> Orthophosphate + L-Citrulline (R01398, EC 2.1.3.3). Catalysed by ornithine carbamoyltransferase: argF (EQM06_05055).
(2) L-Citrulline + L-Aspartate => N-(L-Arginino)succinate. ATP + L-Citrulline + L-Aspartate <=> AMP + Diphosphate + N-(L-Arginino)succinate (R01954, EC 6.3.4.5). Catalysed by argininosuccinate synthase: EQM06_04520.
(3) N-(L-Arginino)succinate => L-Arginine + Fumarate. N-(L-Arginino)succinate <=> Fumarate + L-Arginine (R01086, EC 4.3.2.1). Catalysed by argininosuccinate lyase: argH (EQM06_11680).

## Reaction sequence 2 (genes listed for only part of it)
(1) Ammonia => L-Glutamine. ATP + L-Glutamate + Ammonia <=> ADP + Orthophosphate + L-Glutamine (R00253, EC 6.3.1.2). Catalysed by glutamine synthetase: EQM06_07415, EQM06_12420.
(2) L-Glutamine => Carbamoyl phosphate. 2 ATP + L-Glutamine + HCO3- + H2O <=> 2 ADP + Orthophosphate + L-Glutamate + Carbamoyl phosphate (R00575, EC 6.3.5.5). Catalysed by carbamoyl-phosphate synthase large subunit: carB (EQM06_09010); carbamoyl-phosphate synthase small subunit: carA (EQM06_09015).
(3) Carbamoyl phosphate => L-Citrulline. Reaction R01398 (argF), as in step 1 of reaction sequence 1.
(4) L-Citrulline => N-(L-Arginino)succinate. Reaction R01954 (EQM06_04520), as in step 2 of reaction sequence 1.
(5) N-(L-Arginino)succinate => L-Arginine. Reaction R01086 (argH), as in step 3 of reaction sequence 1.
(6) L-Arginine => CO2 + Ammonia. Reaction R13308. No gene is listed for this step.

## Further reactions
  L-Glutamate => N-Acetyl-L-glutamate. Acetyl-CoA + L-Glutamate <=> CoA + N-Acetyl-L-glutamate (R00259, EC 2.3.1.1). Catalysed by amino-acid N-acetyltransferase: EQM06_03710.
  Ammonia <=> Carbamoyl phosphate. ATP + Ammonia + HCO3- <=> ADP + Carbamoyl phosphate + H2O (R00150, EC 2.7.2.2). Catalysed by carbamate kinase: arcC (EQM06_05060).
  L-Glutamate <=> Ammonia. L-Glutamate + NADP+ + H2O <=> 2-Oxoglutarate + Ammonia + NADPH + H+ (R00248, EC 1.4.1.4). Catalysed by glutamate dehydrogenase (NADP+): EQM06_04665.
  L-Arginine <=> L-Citrulline. L-Arginine + H2O <=> L-Citrulline + Ammonia (R00552, EC 3.5.3.6). Catalysed by arginine deiminase: arcA (EQM06_05050), EQM06_11740.
  L-Glutamine => Ammonia. L-Glutamine + H2O <=> L-Glutamate + Ammonia (R00256, EC 6.3.5.5). Catalysed by carbamoyl-phosphate synthase large subunit: carB; carbamoyl-phosphate synthase small subunit: carA.
  2-Oxoglutarate => L-Glutamate. L-Aspartate + 2-Oxoglutarate <=> Oxaloacetate + L-Glutamate (R00355, EC 2.6.1.1). Catalysed by aspartate aminotransferase: EQM06_06145; aspartate aminotransferase: EQM06_02710, EQM06_03840.

This pathway is Arginine biosynthesis - Aminipila luticellarii.
KEGG pathway amij00220
Class: Metabolism > Amino acid metabolism

## Modules complete in this genome
  Arginine biosynthesis, ornithine => arginine (M00844)
